Organism: Nocardia panacis. Proteins placed by automatic annotation (unreviewed entries).

Sub-pathway: L-cysteine from L-serine
Step 2 of 2: cysteine synthase (EC 2.5.1.47); cystathionine beta-synthase (EC 4.2.1.22). Genes: D5S18_13810 (A0A3A4KNP0)
  O-acetyl-L-serine + hydrogen sulfide = L-cysteine + acetate [RHEA:14829]
  L-homocysteine + L-serine = L,L-cystathionine + H2O [RHEA:10112]

Pathway: L-cysteine biosynthesis (amino-acid biosynthesis) in Nocardia panacis.
